Pathway: Nicotinate and nicotinamide metabolism - Parageobacillus caldoxylosilyticus
KEGG pathway pcal00760
Organism: Parageobacillus caldoxylosilyticus (Prokaryotes > Bacteria > Bacilli > Parageobacillus)
Projected from a reference pathway through KEGG orthologs, so not all of it need apply to this organism.
Class: Metabolism > Metabolism of cofactors and vitamins

NAD biosynthesis, aspartate => quinolinate => NAD (module M00115, complete in this genome):
1) L-Aspartate => Iminoaspartate. L-Aspartate + Oxygen <=> Iminoaspartate + Hydrogen peroxide (R00481, EC 1.4.3.16). Catalysed by L-aspartate oxidase: nadB (BV455_02743).
2) Iminoaspartate => Quinolinate. Quinolinate + 2 H2O + Orthophosphate <=> Iminoaspartate + Glycerone phosphate (R04292, EC 2.5.1.72). Catalysed by quinolinate synthase: nadA (BV455_02745).
3) Quinolinate => Nicotinate D-ribonucleotide. Nicotinate D-ribonucleotide + Diphosphate + CO2 <=> Quinolinate + 5-Phospho-alpha-D-ribose 1-diphosphate (R03348, EC 2.4.2.19). Catalysed by nicotinate-nucleotide pyrophosphorylase (carboxylating): nadC (BV455_02744).
4) Nicotinate D-ribonucleotide <=> Deamino-NAD+. ATP + Nicotinate D-ribonucleotide <=> Diphosphate + Deamino-NAD+ (R03005, EC 2.7.7.18). Catalysed by nicotinate-nucleotide adenylyltransferase: nadD (BV455_02817).
5) Deamino-NAD+ => NAD+. ATP + Deamino-NAD+ + Ammonia <=> AMP + Diphosphate + NAD+ (R00189, EC 6.3.1.5). Catalysed by NAD+ synthase: nadE (BV455_02748).

Further reactions:
- Succinate semialdehyde => Succinate. Succinate semialdehyde + NAD+ + H2O <=> Succinate + NADH + H+ (R00713, EC 1.2.1.16). Catalysed by succinate-semialdehyde dehydrogenase / glutarate-semialdehyde dehydrogenase: gabD_1 (BV455_00371), gabD_2 (BV455_01372).
- Succinate semialdehyde => Succinate. Succinate semialdehyde + NADP+ + H2O <=> Succinate + NADPH + H+ (R00714, EC 1.2.1.16, 1.2.1.79). Catalysed by succinate-semialdehyde dehydrogenase / glutarate-semialdehyde dehydrogenase: gabD_1, gabD_2.
- Nicotinate D-ribonucleotide <=> Nicotinate. Nicotinate D-ribonucleotide + Diphosphate + ADP + Orthophosphate <=> Nicotinate + 5-Phospho-alpha-D-ribose 1-diphosphate + ATP + H2O + H+ (R01724, EC 6.3.4.21). Catalysed by nicotinate phosphoribosyltransferase: pncB2 (BV455_03692).
- Nicotinate D-ribonucleotide => Nicotinate D-ribonucleoside. Nicotinate D-ribonucleotide + H2O <=> Nicotinate D-ribonucleoside + Orthophosphate (R03346, EC 3.1.3.5). Catalysed by 5'-nucleotidase: yfkN (BV455_02329), yhcR_2 (BV455_03751); 5'/3'-nucleotidase: surE (BV455_04049).
- Nicotinate D-ribonucleoside <=> Nicotinate. Nicotinate D-ribonucleoside + Orthophosphate <=> Nicotinate + alpha-D-Ribose 1-phosphate + H+ (R02295, EC 2.4.2.1). Catalysed by purine-nucleoside phosphorylase: punA (BV455_03094); purine-nucleoside phosphorylase: deoD (BV455_00140).
- Nicotinamide D-ribonucleotide <=> NAD+. ATP + Nicotinamide D-ribonucleotide <=> Diphosphate + NAD+ (R00137, EC 2.7.7.18). Catalysed by nicotinate-nucleotide adenylyltransferase: nadD.
- NAD+ => NADP+. ATP + NAD+ <=> ADP + NADP+ (R00104, EC 2.7.1.23). Catalysed by NAD+ kinase: ppnK_1 (BV455_00970), ppnK_2 (BV455_02542).
- NAD+ => Nicotinamide. NAD+ + Histone N6-acetyl-L-lysine + H2O <=> Nicotinamide + Histone-L-lysine + O-Acetyl-ADP-ribose + H+ (R10633, EC 2.3.1.286). Catalysed by NAD-dependent protein deacetylase/lipoamidase: cobB_1 (BV455_00024), cobB_2 (BV455_00352), cobB_4 (BV455_03977).
- NAD+ => Nicotinamide. NAD+ + Protein N6-acetyl-L-lysine + H2O <=> Nicotinamide + Protein lysine + O-Acetyl-ADP-ribose + H+ (R10634, EC 2.3.1.286). Catalysed by NAD-dependent protein deacetylase/lipoamidase: cobB_1, cobB_2, cobB_4.
- Nicotinamide D-ribonucleotide => Nicotinamide-beta-riboside. Nicotinamide D-ribonucleotide + H2O <=> Nicotinamide-beta-riboside + Orthophosphate (R02323, EC 3.1.3.5). Catalysed by 5'-nucleotidase: yfkN, yhcR_2; 5'/3'-nucleotidase: surE.
- Nicotinamide-beta-riboside <=> Nicotinamide. Nicotinamide-beta-riboside + Orthophosphate <=> Nicotinamide + alpha-D-Ribose 1-phosphate (R02294, EC 2.4.2.1). Catalysed by purine-nucleoside phosphorylase: punA; purine-nucleoside phosphorylase: deoD.

Modules complete in this genome:
- NAD biosynthesis, aspartate => quinolinate => NAD (M00115)
